MapMan bin: RNA processing > messenger ribonucleoparticle (mRNP) export > mRNP remodeling > regulatory factor (LNO1)
Species: Cenchrus purpureus
Database: MapMan bin assignment (PLAZA 5.0)
Identifier: 16.10.3.3
Parent bin: RNA processing > messenger ribonucleoparticle (mRNP) export > mRNP remodeling

Genes assigned to this bin (2):
- GWHGAORA049995
- GWHGAORA064762
